Isopentenyl diphosphate biosynthesis via DXP pathway in Actinomadura rubrisoli

Class: Isoprenoid biosynthesis. Proteins placed by automatic annotation (unreviewed entries).

Sub-pathway: isopentenyl diphosphate from 1-deoxy-D-xylulose 5-phosphate
Step 1 of 6: 1-deoxy-D-xylulose-5-phosphate reductoisomerase (EC 1.1.1.267). Genes: dxr (E1298_10510, A0A4R5BZG0), dxr (E1298_19860, A0A4V2YW90)
  2-C-methyl-D-erythritol 4-phosphate + NADP(+) = 1-deoxy-D-xylulose 5-phosphate + NADPH + H(+) [RHEA:13717]
Step 2 of 6: 2-C-methyl-D-erythritol 4-phosphate cytidylyltransferase (EC 2.7.7.60). Genes: ispD (E1298_32990, A0A4R5ASJ5)
  2-C-methyl-D-erythritol 4-phosphate + CTP + H(+) = 4-CDP-2-C-methyl-D-erythritol + diphosphate [RHEA:13429]
Step 3 of 6: 4-(cytidine 5'-diphospho)-2-C-methyl-D-erythritol kinase (EC 2.7.1.148). Genes: ispE (E1298_35070, A0A4R5ALM6)
  4-CDP-2-C-methyl-D-erythritol + ATP = 4-CDP-2-C-methyl-D-erythritol 2-phosphate + ADP + H(+) [RHEA:18437]
Step 4 of 6: 2-C-methyl-D-erythritol 2,4-cyclodiphosphate synthase (EC 4.6.1.12). Genes: ispF (E1298_24820, A0A4R5BB47)
  4-CDP-2-C-methyl-D-erythritol 2-phosphate = 2-C-methyl-D-erythritol 2,4-cyclic diphosphate + CMP [RHEA:23864]
Step 5 of 6: (E)-4-hydroxy-3-methylbut-2-enyl-diphosphate synthase (flavodoxin) (EC 1.17.7.3). Genes: ispG (E1298_19865, A0A4R5BE15), ispG (E1298_10520, A0A4V2YYD1)
  (2E)-4-hydroxy-3-methylbut-2-enyl diphosphate + oxidized [flavodoxin] + H2O + 2 H(+) = 2-C-methyl-D-erythritol 2,4-cyclic diphosphate + reduced [flavodoxin] [RHEA:43604]
Step 6 of 6: 4-hydroxy-3-methylbut-2-enyl diphosphate reductase (EC 1.17.7.4). Genes: ispH (E1298_22595, A0A4R5BCU5)
  isopentenyl diphosphate + 2 oxidized [2Fe-2S]-[ferredoxin] + H2O = (2E)-4-hydroxy-3-methylbut-2-enyl diphosphate + 2 reduced [2Fe-2S]-[ferredoxin] + 2 H(+) [RHEA:24488]
  dimethylallyl diphosphate + 2 oxidized [2Fe-2S]-[ferredoxin] + H2O = (2E)-4-hydroxy-3-methylbut-2-enyl diphosphate + 2 reduced [2Fe-2S]-[ferredoxin] + 2 H(+) [RHEA:24825]
Step 6 of 6: 4-hydroxy-3-methylbut-2-enyl diphosphate reductase (EC 1.17.7.4). Genes: ispH (E1298_42895, A0A4R4ZZS7)
  dimethylallyl diphosphate + 2 oxidized [2Fe-2S]-[ferredoxin] + H2O = (2E)-4-hydroxy-3-methylbut-2-enyl diphosphate + 2 reduced [2Fe-2S]-[ferredoxin] + 2 H(+) [RHEA:24825]
  isopentenyl diphosphate + 2 oxidized [2Fe-2S]-[ferredoxin] + H2O = (2E)-4-hydroxy-3-methylbut-2-enyl diphosphate + 2 reduced [2Fe-2S]-[ferredoxin] + 2 H(+) [RHEA:24488]
